Reactions with no subsystem in Spiribacter salinus M19 40
Subsystem of EMBL GEMs Spiribacter salinus M19 40, a genome-scale metabolic model of Spiribacter salinus M19 40. It holds 10 reactions and 5 genes.

1. CYSS2, EC 2.5.1.47
   O-Acetyl-L-serine + Thiosulfate => Acetate + S-Sulfo-L-cysteine  (cytosol)
   Genes: WP_016353185.1

2. Glutaredoxin reductase, EC 1.8.4.2
   Glutaredoxin (oxidized) + 2 Reduced glutathione => Glutaredoxin (reduced) + Oxidized glutathione  (cytosol)
   Genes: WP_016352892.1

3. 3 hydroxyacyl CoA dehydrogenase  acetoacetyl CoA
   Acetoacetyl-CoA + H+ + Nicotinamide adenine dinucleotide - reduced <=> Nicotinamide adenine dinucleotide + S 3 Hydroxybutyryl CoA  (cytosol)

4. 3 hydroxyacyl CoA dehydratase  3 hydroxybutanoyl CoA
   S 3 Hydroxybutyryl CoA <=> Crotonoyl-CoA + H2O  (cytosol)
   Genes: WP_016353414.1

5. Acetohydroxy acid isomeroreductase, EC 1.1.1.86
   (S)-2-Acetolactate + H+ + Nicotinamide adenine dinucleotide phosphate - reduced => (R)-2,3-Dihydroxy-3-methylbutanoate + Nicotinamide adenine dinucleotide phosphate  (cytosol)
   Genes: WP_016352920.1

6. 3-ketoacyl-CoA thiolase, EC 2.3.1.9
   3-Oxododecanoyl-CoA + Coenzyme A => Acetyl-CoA + Decanoyl-CoA (n-C10:0CoA)  (cytosol)

7. Pyruvate synthase
   Coenzyme A + Pyruvate + Ferredoxin (oxidized form 4:2) <=> Acetyl-CoA + CO2 + H+ + Ferredoxin (reduced form 4:2)  (cytosol)

8. Nicotinate phosphoribosyltransferase
   Nicotinate D-ribonucleotide + Diphosphate <=> H+ + Nicotinate + 5-Phospho-alpha-D-ribose 1-diphosphate  (cytosol)

9. Phosphoglycerate mutase, EC 5.4.2.12
   3-Phospho-D-glycerate <=> D-Glycerate 2-phosphate  (cytosol)
   Genes: WP_016353387.1

10. Biomass reaction
   0.000215957 10-Formyltetrahydrofolate + 0.497466 L-Alanine + 0.000215957 S-Adenosyl-L-methionine + 0.286451 L-Arginine + 0.233442 L-Asparagine + 0.233442 L-Aspartate + 52.4155 ATP + 0.00504062 Calcium + 0.00504062 Chloride + 0.000557809 Coenzyme A + 9.68419e-05 Co2+ + 0.129292 CTP + 0.000686609 Cu2+ + 0.0886878 L-Cysteine + 0.0253397 DATP + 0.0261638 DCTP + 0.0261638 DGTP + 0.0253397 DTTP + 0.000215957 Flavin adenine dinucleotide oxidized + 0.00650293 Fe2+ + 0.00756142 Fe3+ + 0.254849 L-Glutamine + 0.254849 L-Glutamate + 0.59329 Glycine + 0.208303 GTP + 47.0666 H2O + 0.0917461 L-Histidine + 0.281354 L-Isoleucine + 0.189029 Potassium + 0.436303 L-Leucine + 0.332324 L-Lysine + 0.148832 L-Methionine + 0.00840103 Magnesium + 0.000215957 5,10-Methylenetetrahydrofolate + 0.000669178 Mn2+ + 9.68419e-05 Menaquinol 8 + 0.00177318 Nicotinamide adenine dinucleotide + 0.000432883 Nicotinamide adenine dinucleotide phosphate + 0.179414 L-Phenylalanine + 0.214074 L-Proline + 0.000215957 Pyridoxal 5'-phosphate + 0.000215957 Riboflavin + 0.208977 L-Serine + 0.004201 Sulfate + 0.000215957 5,6,7,8-Tetrahydrofolate + 0.000215957 Thiamine diphosphate + 0.245675 L-Threonine + 0.0550478 L-Tryptophan + 0.133541 L-Tyrosine + 0.0968419 Undecaprenyl-diphospho-N-acetylmuramoyl-(N-acetylglucosamine)-L-ala-D-glu-meso-2,6-diaminopimeloyl-D-ala-D-ala + 0.139553 UTP + 0.409798 L-Valine + 0.000330231 Zinc => 52.2462 ADP + 52.2462 H+ + 52.242 Phosphate + 0.749462 Diphosphate  (cytosol)